Pathway: Histidine metabolism - Planococcus kocurii
KEGG pathway pku00340
Organism: Planococcus kocurii (Prokaryotes > Bacteria > Bacilli > Planococcus)
Derived from the reference map by orthology, which does not show that the pathway is active here.
Class: Metabolism > Amino acid metabolism

Histidine biosynthesis, PRPP => histidine (module M00026, complete in this genome)
Step 1: 5-Phospho-alpha-D-ribose 1-diphosphate <=> 1-(5-Phospho-D-ribosyl)-ATP. 1-(5-Phospho-D-ribosyl)-ATP + Diphosphate <=> ATP + 5-Phospho-alpha-D-ribose 1-diphosphate (R01071, EC 2.4.2.17). Catalysed by ATP phosphoribosyltransferase: AUO94_11690; ATP phosphoribosyltransferase regulatory subunit: AUO94_11695.
Step 2: 1-(5-Phospho-D-ribosyl)-ATP => Phosphoribosyl-AMP. 1-(5-Phospho-D-ribosyl)-ATP + H2O <=> Phosphoribosyl-AMP + Diphosphate (R04035, EC 3.6.1.31). Catalysed by phosphoribosyl-AMP cyclohydrolase / phosphoribosyl-ATP pyrophosphohydrolase: AUO94_11660.
Step 3: Phosphoribosyl-AMP => 5-(5-Phospho-D-ribosylaminoformimino)-1-(5-phosphoribosyl)-imidazole-4-carboxamide. Phosphoribosyl-AMP + H2O <=> 5-(5-Phospho-D-ribosylaminoformimino)-1-(5-phosphoribosyl)-imidazole-4-carboxamide (R04037, EC 3.5.4.19). Catalysed by phosphoribosyl-AMP cyclohydrolase / phosphoribosyl-ATP pyrophosphohydrolase: AUO94_11660.
Step 4: 5-(5-Phospho-D-ribosylaminoformimino)-1-(5-phosphoribosyl)-imidazole-4-carboxamide <=> N-(5'-Phospho-D-1'-ribulosylformimino)-5-amino-1-(5''-phospho-D-ribosyl)-4-imidazolecarboxamide (R04640, EC 5.3.1.16). Catalysed by phosphoribosylformimino-5-aminoimidazole carboxamide ribotide isomerase: AUO94_11670.
Step 5: N-(5'-Phospho-D-1'-ribulosylformimino)-5-amino-1-(5''-phospho-D-ribosyl)-4-imidazolecarboxamide => D-erythro-1-(Imidazol-4-yl)glycerol 3-phosphate. N-(5'-Phospho-D-1'-ribulosylformimino)-5-amino-1-(5''-phospho-D-ribosyl)-4-imidazolecarboxamide + L-Glutamine <=> D-erythro-1-(Imidazol-4-yl)glycerol 3-phosphate + 1-(5'-Phosphoribosyl)-5-amino-4-imidazolecarboxamide + L-Glutamate (R04558, EC 4.3.2.10). Catalysed by imidazole glycerol-phosphate synthase subunit HisF: AUO94_11665; imidazole glycerol-phosphate synthase subunit HisH: hisH (AUO94_11675).
Step 6: D-erythro-1-(Imidazol-4-yl)glycerol 3-phosphate => 3-(Imidazol-4-yl)-2-oxopropyl phosphate. D-erythro-1-(Imidazol-4-yl)glycerol 3-phosphate <=> 3-(Imidazol-4-yl)-2-oxopropyl phosphate + H2O (R03457, EC 4.2.1.19). Catalysed by imidazoleglycerol-phosphate dehydratase: AUO94_11680.
Step 7: 3-(Imidazol-4-yl)-2-oxopropyl phosphate <=> L-Histidinol phosphate. L-Histidinol phosphate + 2-Oxoglutarate <=> 3-(Imidazol-4-yl)-2-oxopropyl phosphate + L-Glutamate (R03243, EC 2.6.1.9). Catalysed by histidinol-phosphate aminotransferase: AUO94_15605.
Step 8: L-Histidinol phosphate => L-Histidinol. L-Histidinol phosphate + H2O <=> L-Histidinol + Orthophosphate (R03013, EC 3.1.3.15). Catalysed by histidinol-phosphatase (PHP family): AUO94_01390, AUO94_10680.
Step 9: L-Histidinol => L-Histidinal. L-Histidinol + NAD+ <=> L-Histidinal + NADH + H+ (R03012, EC 1.1.1.23). Catalysed by histidinol dehydrogenase: AUO94_11685.
Step 10: L-Histidinal => L-Histidine. L-Histidinal + H2O + NAD+ <=> L-Histidine + NADH + H+ (R01163, EC 1.1.1.23). Catalysed by histidinol dehydrogenase: AUO94_11685.

Further reactions
- N-Formimino-L-glutamate => L-Glutamate. N-Formimino-L-glutamate + H2O <=> L-Glutamate + Formamide (R02285, EC 3.5.3.8). Catalysed by formiminoglutamase: AUO94_13710.
- Imidazole-4-acetaldehyde => Imidazole-4-acetate. Imidazole-4-acetaldehyde + NAD+ + H2O <=> Imidazole-4-acetate + NADH + H+ (R04065, EC 1.2.1.3). Catalysed by aldehyde dehydrogenase (NAD+): AUO94_12670, AUO94_05305.

Modules complete in this genome
- Histidine biosynthesis, PRPP => histidine (M00026)
